Reactions with no subsystem in Aspergillus niger (part 7 of 18)
Subsystem of Ani_draft_comp (panAsp-GEM), a genome-scale metabolic model of Aspergillus niger. It holds 1491 reactions and 1006 genes.

447. Taurine-pyruvate aminotransferase (r2306), EC 2.6.1.77
   Pyruvate + Taurine => L-Alanine + Sulfoacetaldehyde  (cytoplasm)
   Genes: 1132609;1206404;1171847;1182623;1162934

448. Sulfoacetaldehyde reductase (r2305), EC 1.1.1.313
   NADPH + Sulfoacetaldehyde => NADP+ + Isethionic acid  (cytoplasm)
   Genes: 1117094;1117093;1117092;1162447;1101479;1005981;1182103;1156713;1101481;1101480;1083236;1083860;1084092;46787;1132033;1171248;1142374;1149874;1073477;1071604;1077873

449. Sulfoacetaldehyde sulfo-lyase (r2307), EC 2.3.3.15
   Orthophosphate + Sulfoacetaldehyde => Acetyl phosphate + Sulfite  (cytoplasm)
   Genes: 1153541;1061647;1137669;1177049;1064768;1067938;1092719;51385;1092748;1092955

450. Sulfite reductase (r899), EC 1.8.1.2
   Sulfite + 3 NADPH <=> 3 H2O + Hydrogen sulfide + 3 NADP+  (cytoplasm)
   Genes: 1168074;1160419;1139423;1178848;1188006;1061221;1112361;1112360;1095672;1112362;1095919;1095864;1065556;1128009;1128010;1128008;208898;1154714;1063712;1147402;1036280 or 1157852;1087152;1086326;1173727;1183965;1120364;1120363;1164227;1104731;1104732;1210976;1076783;1134453;1078653;1151398;1120365;1104733;1086410;1210978;1076108;210274;1143922

451. Cysteine synthase (O-acetylhomoserine sulfhydrylase) (r358), EC 2.5.1.47
   Hydrogen sulfide + O-Acetyl-L-homoserine => Acetate + L-Homocysteine  (cytoplasm)
   Genes: 1152460;1158720;1107163;1107162;1107164;207249;1136201;1165654;1175543;1122800;1122799;1122801;1185458;1061489;1090266;1077872;1088854;1073237;1088440;1023202 or 1134414;1173685;1086391;181861;1067043;1151380 or 1181329;1149186;1170192;1100037;1100036;184767;1068235;1156198;1080897;1080928;1115642;1115641;1068869;1202062;1131033;1202064;1161739;1141773 or 1109293;1109291;193596;1219268;1137488;1166626;1124923;1124922;1092368;1092555;1176863;1186482;1065315;1109292;1124924;1060235;1219272;1153413;1092267;1159430;1068472

452. Homocysteine S-methyltransferase (r354), EC 2.1.1.10
   L-Homocysteine + S-Adenosyl-L-methionine => L-Methionine + S-Adenosyl-L-homocysteine  (cytoplasm)
   Genes: 1120515;1120514;210376;1211279;1087081;1086995;1065773;1063904;1184064;1086247;1173835;1134560;1164317;1104883;1104882;1151454;1157903;1067740;1104884;1120516

453. Spontaneous oxidation of methionine (NE14)
   Hydrogen peroxide + L-Methionine => H2O + Methionine S-oxide  (cytoplasm)

454. Methionine sulfoxide reductase (r2129), EC 1.8.4.13
   NADPH + Methionine S-oxide => H2O + L-Methionine + NADP+  (cytoplasm)
   Genes: 1093692;1093622;1220744;1125825;1125826;1167009;1137981;1220746;1153790;1220748;1125827;1093041;1159729;213559;1177376;1186883;1077866;1078459;1076320;1177377;1186884;1125830;1125829;1125828;1146481;1110189;1030586;1110190;1110191;1137982;1093129;1093569;1093289;1077000;1077600;1069468

455. Aminoacyl-tRNA synthetase (Met) (r2412)
   ATP + L-Methionine + Aminoacyl-tRNA (Met) => AMP + Pyrophosphate + Aminoacyl-tRNA (Met) loaded  (cytoplasm)
   Genes: 1098921;1098069;1098045;1227173;1179788;1129310;1129312;1129311;1168787;1155324;1188762;1113663;208481;1113664;1160889;1113665;1140336;1076897;1072523;1072522

456. Cystathionine beta-synthase (r359), EC 4.2.1.22
   L-Homocysteine + L-Serine => H2O + L-Cystathionine  (cytoplasm)
   Genes: 1163496;1208406;1157396;1150767;1077097;1085573;1103470;1119084;1078812;1183198;1075024;1085787;1085743;1103469;1103468;1172666;1119082;1119083;49760;1011435;1143319;1133414

457. Cystathionine gamma-lyase (r360), EC 4.4.1.1
   H2O + L-Cystathionine => L-Cysteine + Ammonia + 2-Oxobutanoate  (cytoplasm)
   Genes: 1176954;1219548;1060317;1059052;1159475;1153467;194072;1092356;1092552;1092550;1125067;1125068;1125069;1109432;1109433;1137577;1186560;1166702;1074926;1146198;1109434 or 1159997;1154127;1222347;1167433;1187327;1177920;190884;1222353;1138519;1093971;1094323;1094397;1222350;1126657;1126655;1126656;1074168;1069179;1077368;1111011;1111010;1111012;1146849

458. Phosphopantothenate-cysteine ligase (r102), EC 6.3.2.5
   D-4'-Phosphopantothenate + CTP + L-Cysteine => (R)-4'-Phosphopantothenoyl-L-cysteine + CMP + Pyrophosphate  (cytoplasm)
   Genes: 1063535;1123107;1123108;1089823;1088770;1152583;1175757;1059139;37541;1158817;1185622;1107472;1107471;1023978;1165809;1068260;1107470;1088243;1123106;1145401;1145402;1145400;1136404

459. Phosphopantothenate-cysteine decarboxylase (r103), EC 4.1.1.36
   (R)-4'-Phosphopantothenoyl-L-cysteine => Pantetheine 4'-phosphate + CO2  (cytoplasm)
   Genes: 1186998;1177544;1138152;1221242;1167124;1094119;1126067;1221247;1110426;1065868

460. Phospho-pantethiene adenylyltransferase (Bifunctional with 2.7.1.24) (r104), EC 2.7.7.3
   Pantetheine 4'-phosphate + ATP => Dephospho-CoA + Pyrophosphate  (cytoplasm)
   Genes: 54557;1222071;1187240;1167351;1138423;1177818;1222073;1126505;1094308;1076383;1146781;1110862

461. DephosphoCoA kinase (Bifunctional with 2.7.7.3) (r105), EC 2.7.1.24
   ATP + Dephospho-CoA => ADP + CoA  (cytoplasm)
   Genes: 1165670;1215826;1090003;1185478;1088111;1175582;1122845;1122844;1122843;173077;1107208;1107206;1107207;1088689;1185477;1175581;1070173;1069537;1076946;1145280;1136237

462. Cystine reductase (r286), EC 1.8.1.6
   2 L-Cysteine + NAD+ <=> Cystine + NADH  (cytoplasm)

463. Gamma-glutamylcysteine synthetase (r420), EC 6.3.2.2
   ATP + L-Cysteine + L-Glutamate => ADP + gamma-L-Glutamyl-L-cysteine + Orthophosphate  (cytoplasm)
   Genes: 1179857;1227338;1098001;1064890;1227339;1168848;1140404;1129383;1113736;1188827

464. Glutathione synthetase (r421), EC 6.3.2.3
   ATP + gamma-L-Glutamyl-L-cysteine + Glycine => ADP + Orthophosphate + Glutathione  (cytoplasm)
   Genes: 1172118;1163142;1132868;1207111;1102672;1082613;1118281;1068980;1207113;1074793;1157129;1118280;1118279;1150361;1083896;1083625;1207112;1102671;1073275;1102673;170255;1182838 or 50166;1148961;1115025;1115024;1099421;1115026;1099422;1099423;1067032;1130654;1079902;1180985;1060250;1169795;1080150;1080132;1155997;1200978;1062651;1161417

465. Malformin A1 synthesis (r1958)
   2 L-Cysteine + L-Isoleucine + L-Leucine + NAD+ + L-Valine => 5 H2O + NADH + Malformin A1 (cyclo-D-Cys-D-Cys-L-Val-D-Leu-L-Ile)  (cytoplasm)

466. Malformin A2 synthesis (r1959)
   2 L-Cysteine + L-Leucine + NAD+ + 2 L-Valine => 5 H2O + NADH + Malformin A2 (cyclo-D-Cys-D-Cys-L-Val-D-Leu-L-Val)  (cytoplasm)

467. Malformin A4 synthesis (r1960)
   2 L-Cysteine + L-Isoleucine + NAD+ + 2 L-Valine => 5 H2O + NADH + Malformin A4 (cyclo-D-Cys-D-Cys-L-Val-D-Ile-L-Val)  (cytoplasm)

468. Malformin B1a synthesis (r1961)
   2 L-Cysteine + L-Isoleucine + L-Leucine + NAD+ + L-Valine => 5 H2O + NADH + Malformin B1a (cyclo-D-Cys-D-Cys-L-Val-D-Leu-L-allo-Ile)  (cytoplasm)

469. Malformin B2 synthesis (r1962)
   2 L-Cysteine + L-Leucine + NAD+ + 2 L-Valine => 5 H2O + NADH + Malformin B2 (cyclo-D-Cys-D-Cys-L-Val-D-Val-L-Leu)  (cytoplasm)

470. Malformine B3 synthesis (r1963)
   2 L-Cysteine + L-Isoleucine + L-Leucine + NAD+ + L-Valine => 5 H2O + NADH + Malformin B3 (cyclo-D-Cys-D-Cys-L-Val-D-Ile-L-Leu)  (cytoplasm)

471. Malformine B4 synthesis (r1964)
   2 L-Cysteine + 2 L-Isoleucine + NAD+ + L-Valine => 5 H2O + NADH + Malformin B4 (cyclo-D-Cys-D-Cys-L-Val-D-Ile-L-Ile)  (cytoplasm)

472. Malformine B5 synthesis (r1965)
   2 L-Cysteine + L-Isoleucine + NAD+ + 2 L-Valine => 5 H2O + NADH + Malformin B5 (cyclo-D-Cys-D-Cys-L-Val-D-Val-L-Ile)  (cytoplasm)

473. Malformine C synthesis (r1966)
   2 L-Cysteine + 2 L-Leucine + NAD+ + L-Valine => 5 H2O + NADH + Malformin C; Malformin B1B; Malformin A3 (cyclo-D-Cys-D-Cys-L-Val-D-Leu-L-Leu)  (cytoplasm)

474. Aminoacyl-tRNA synthetase (Cys) (r2419)
   ATP + L-Cysteine + Aminoacyl-tRNA (Cys) => AMP + Pyrophosphate + Aminoacyl-tRNA (Cys) loaded  (cytoplasm)
   Genes: 1161998;1131359;1202990;1081272;1100584;1064106;1100582;1100583;1116187;1116186;1116188;1170533;1156384;1181605;1202993;1060365;1149418;1081181;1080824;1068892;211236;1141990;1141991

475. Hercynylcysteine S-oxide synthesis (r2351), EC 1.14.99.51, 2.1.1.44
   L-Cysteine + L-Histidine + Oxygen + 3 S-Adenosyl-L-methionine => H2O + 3 S-Adenosyl-L-homocysteine + Hercynylcysteine sulfoxide  (cytoplasm)
   Genes: 1211017;1104745;1173735;1157855;1068315;1183972;1104744;1134462;1087031;1120376;1120377;48814;1063745;1086602;1151402;1164232;1120375;1104743;1086487;1211019;1059367

476. PLP-mediated C-S lyase (r2352), EC 4.4.1.-
   2 Intracellular protons + Hercynylcysteine sulfoxide => Ammonia + Pyruvate + Ergothioneine  (cytoplasm)
   Genes: 1066270;1204411;1101306;1084221;1116917;1204414;1156640;1149759;1149760;1156641;55501;1101308;1065466;1101307;1066757;1116919;1116918;1204421;1083996;1082490;1171061;1181986;1107154;1185454;1152458;1090177;1090092;1165651;1122791;1122792;1158718;1136197;1064850;1215763;1175539;1160438;56022;1168099;1065619;1065606;1139451;1036378;1188034;1178878;1128068;1128067;1128066;1112420;1112419;1112418;1154734;1096772;1096305;1095210;1062988;1131856;1204417;1162345;1133028;1207467;1163253;1084623;1078061;1102907;1118519;1172283;1157206;1102905;1102906;1084345;1071837;1182951;1118517;1118518;43938;1069881;1150469;1084451;1107155;1079188;1147418;1147419

477. Cysteine dioxygenase (r2653), EC 1.13.11.20
   L-Cysteine + Oxygen => 3-sulfino-L-alanine  (cytoplasm)
   Genes: 1094548;1138696;1178106;54961;1167584;1126992;1147004;1187490;1033796;1111344;1064618 or 127313;1179575;1188560;1039022;1097246;1113358;1129005;1067271;1147861

478. Cystathionine-beta-lyase (r361), EC 4.4.1.8
   H2O + L-Cystathionine => L-Homocysteine + Ammonia + Pyruvate  (cytoplasm)
   Genes: 201388;1059356;1149184;1115633;1115634;1115635;1100029;1100030;1100028;1181326;1170189;1156196;1081033;1068685;1161736;1080665;1068672;1002315;1131030;1202053;1181327;1170190;1131031;1161737;1115636;1115637;1202055;1081218;1081608;1061987;1067952;1100031;1100032;1141772;1081360

479. Sulfur dioxygenase (r112), EC 1.13.11.18
   Sulfite <=> H2O + Oxygen + Sulfur  (cytoplasm)
   Genes: 1157963;1184156;1173979;1151562;1211592;40220;1173978;181342;1134699

480. Sulfite oxidase (r2654), EC 1.8.3.1
   H2O + Sulfite + Oxygen => Hydrogen peroxide + Sulfate  (cytoplasm)
   Genes: 1073131;1129931;1042855;1129932;1129933;1169302;1189311;1114279;1114280;1114281;1161122;1098250;1155594;1140971;1098487;1180448;1074174;1148550;1077346;1099088;38023;1148551

481. ATP sulfurylase (r900), EC 2.7.7.4
   ATP + Sulfate => Adenylyl sulfate + Pyrophosphate  (cytoplasm)
   Genes: 1096540;1139670;1078833;1179098;1128354;1128353;1037015;209058;1095515;1128355;1095629;1112707;1188163;1072007;1112708;1112709;1168219;1147513;1147514;1074985;1154915;1037017;1037016;1160543

482. Adenylylsulfate kinase (r901), EC 2.7.1.25
   Adenylyl sulfate + ATP => ADP + 3'-Phosphoadenylyl sulfate  (cytoplasm)
   Genes: 1179992;1168950;1140530;1227629;1098671;1097804;1065272;1098881;1061732;1060564;1155387;1160951;1113846;1113847;1129493;1129492;208264;1140531;1040957;1168951;1148216;1098986;1098558;1078126;1062796;1188942

483. PAPS reductase (r902), EC 1.8.4.8
   3'-Phosphoadenylyl sulfate + Reduced thioredoxin => Sulfite + Oxidized thioredoxin + Adenosine 3',5'-bisphosphate  (cytoplasm)
   Genes: 1139669;1188162;1160542;1128352;1128350;1128351;1154914;1112705;1112704;1112706;56053;1037011;1168218;1096454;1095862;1096386;1077054;1073936;1075870;1179097

484. Thioredoxin reductase (r508), EC 1.8.1.9
   NADPH + Oxidized thioredoxin => NADP+ + Reduced thioredoxin  (cytoplasm)
   Genes: 1172413;1077213;1084799;50359;1150570;1133164 or 1102067;1117676;1066826;1084073;1206079;1150099;1156921;1117674;1117675;1084047;1059955;1082998;1102066;1171715;1182513;1102065;1067447;1206075;1206071;1132486;1162832;129139;1117679;1117678;1117677;205782;1156922;1102069;1102070;1102068;1162833;1182514;1008123;1171716;1132487;1150100;1083983;1082540;1082853;1078060;1076315;1076397;1142772

485. Ribonucleotide reductase (r437), EC 1.17.4.1
   ADP + Reduced thioredoxin => dADP + H2O + Oxidized thioredoxin  (cytoplasm)
   Genes: 1063198;56635;1066220;1081146;1100795;1100796;1100794;1170662;1156456;1131479;1004153;1080697;1142078;1149507;1162094;1116398;1116399;1116400;1181711;1080632;1076590;1142079 and 1153956;1187062;1110524;1110523;1167182;1031508;1110525;1138219;57102;1159848;1126166;1126165;1126164;1062476;1094280;1094437;1064411;1065224;1094645;1031505;1146627;1146626;1177612

486. Adenylate kinase, dAMP kinase (r438), EC 2.7.4.11
   ATP + dAMP <=> ADP + dADP  (cytoplasm)
   Genes: 1171415;46678;1156798;1082372;1083554;1162585;1083282;1117329;1117328;1117327;1006847;1101716;1101715;1101717;1132195;1182251;1149965;1077777;1077781;1075262;1142537

487. Nucleoside-diphosphate kinase (r439), EC 2.7.4.6
   ATP + dADP <=> ADP + dATP  (cytoplasm)
   Genes: 1001423;1170011;1149074;1099714;1099716;1099715;1115322;1115321;1161576;1115320;212435;1156096;1130857;1141591;1141590;1181160;1079780;1079992;1080517;1076555;1076556;1069071;1141592

488. Guanylate kinase (r450), EC 2.7.4.8
   dATP + GMP <=> dADP + GDP  (cytoplasm)
   Genes: 143052 or 1179769;1227137;1140319;1168771;1188743

489. Ribonucleotide reductase (r445), EC 1.17.4.1
   GDP + Reduced thioredoxin => dGDP + H2O + Oxidized thioredoxin  (cytoplasm)
   Genes: 1063198;56635;1066220;1081146;1100795;1100796;1100794;1170662;1156456;1131479;1004153;1080697;1142078;1149507;1162094;1116398;1116399;1116400;1181711;1080632;1076590;1142079 and 1153956;1187062;1110524;1110523;1167182;1031508;1110525;1138219;57102;1159848;1126166;1126165;1126164;1062476;1094280;1094437;1064411;1065224;1094645;1031505;1146627;1146626;1177612

490. Nucleoside-diphosphate kinase (r446), EC 2.7.4.6
   ATP + dGDP <=> ADP + dGTP  (cytoplasm)
   Genes: 1001423;1170011;1149074;1099714;1099716;1099715;1115322;1115321;1161576;1115320;212435;1156096;1130857;1141591;1141590;1181160;1079780;1079992;1080517;1076555;1076556;1069071;1141592

491. Guanylate kinase (r447), EC 2.7.4.8
   ADP + dGDP <=> ATP + dGMP  (cytoplasm)
   Genes: 143052 or 1179769;1227137;1140319;1168771;1188743

492. 5'-nucleotidase (r469), EC 3.1.3.5
   dGMP + H2O => Deoxyguanosine + Orthophosphate  (cytoplasm)
   Genes: 1140905;1169260;128775;1180382;1189270;1189269;1180381;52614;1189271;1180383;1148515;1228509

493. Purine nucleotide phosphorylase, xanthosine phosphorylase (r470), EC 2.4.2.1
   Deoxyguanosine + Orthophosphate <=> 2-Deoxy-D-ribose 1-phosphate + Guanine  (cytoplasm)
   Genes: 1067547;1095290;178461;1139384;1061695;1095226;1063325;1096700;1178810;1168048;1139383;1224638;1160397;1068249;1112299;1112298;1147385;1178809;1127947;1127946;1095233;1187980;1154681

494. Purine-nucleoside phosphorylase (r519), EC 2.4.2.1
   2-Deoxy-D-ribose 1-phosphate + Uracil => Deoxyuridine + Orthophosphate  (cytoplasm)
   Genes: 1067547;1095290;178461;1139384;1061695;1095226;1063325;1096700;1178810;1168048;1139383;1224638;1160397;1068249;1112299;1112298;1147385;1178809;1127947;1127946;1095233;1187980;1154681

495. Purine-nucleoside phosphorylase (r521), EC 2.4.2.1
   2-Deoxy-D-ribose 1-phosphate + Thymine => Thymidine + Orthophosphate  (cytoplasm)
   Genes: 1067547;1095290;178461;1139384;1061695;1095226;1063325;1096700;1178810;1168048;1139383;1224638;1160397;1068249;1112299;1112298;1147385;1178809;1127947;1127946;1095233;1187980;1154681

496. Hypoxanthine phosphoribosyltransferase (r523), EC 2.4.2.8
   Guanine + 5-Phospho-alpha-D-ribose 1-diphosphate => GMP + Pyrophosphate  (cytoplasm)
   Genes: 1130970;1081198;1080663;1081748;1149140;1201860;1161680;1099907;1099908;1099906;1170129;1156156;210854;1002025;1115511;1115513;1115512;1181270;1141707;1076510;1068918;1061242;1141706

497. Guanylate kinase (r442), EC 2.7.4.8
   ATP + GMP <=> ADP + GDP  (cytoplasm)
   Genes: 143052 or 1179769;1227137;1140319;1168771;1188743

498. 5'-nucleotidase (r465), EC 3.1.3.5
   GMP + H2O => Guanosine + Orthophosphate  (cytoplasm)
   Genes: 1140905;1169260;128775;1180382;1189270;1189269;1180381;52614;1189271;1180383;1148515;1228509

499. Purine nucleosidase/purine nucleoside hydrolase (r467), EC 3.2.2.1
   Guanosine + H2O => Guanine + D-Ribose  (cytoplasm)
   Genes: 1140609;1169013;55818;1189010;1180075;1041328

500. D-Ribose reductase (r158), EC 1.1.1.21
   NADPH + D-Ribose <=> NADP+ + Ribitol  (cytoplasm)
   Genes: 1091902;1091112;1075697;1217943;1094298;1217942;1136990;53686;1091698;1176356;1126433;1075742;1094553;1032203;1167313;1154036;1177760;1126434;1126432;1110788;1110790;1110789;1138365;50504;1094608;1187200;1159924;46249;1083953;1150423;1172216;1132966;1082505;1082988;1153081;1217944;1070141;1068932;1064612;1067733;1063350;1065766;1065953;1146756

501. Ribitol dehydrogenase (r159), EC 1.1.1.56
   NAD+ + Ribitol <=> NADH + D-Ribulose  (cytoplasm)
   Genes: 1153796;1159734;1162975;1070203;1157006;1117908;1117907;1117909;1074382;1074373;1132663;1182666;1008871;1083542;1083040;1083160;1102300;1102299;1102298;1142905;1150203;1171899;46405;1220798;1068831;1186893;50731;1125843;1125842;1093705;1110203;1177387;1093264;1073732;1220804;1167018;1137992;1110204;1220801 or 1217941;183900;1159174;1153080;1186077;1091317;1091526;1070065;1108535;1108534;1072584;1124174;1124173;1176355;1108536;1091990;1077604;1124175;1166245;1136989 or 1155007;1091392;1153362;1137417;1176790;1061211;1155008;1091844;1070377;1179231;1139799;42574 or 39027;1178672;1139251 or 1011274;1133388;1172639;1084938;1085021;203198;1143288;1163470;1084985;1071543;1183171;1157377;1103411;1103410;1103409;1150748;1119025;1119024;1119023;1079404;1079315 or 1149641;1156560;192184;1131693;1004965;1162252;1170889;1181881;1165790;1185602;1216160;1158805;174185;1136379;1152567;1175731;1142229;1142228

502. Ribitol dehydrogenase (r160), EC 1.1.1.56
   NADP+ + Ribitol <=> NADPH + D-Ribulose  (cytoplasm)
   Genes: 1155007;1091392;1153362;1137417;1176790;1061211;1155008;1091844;1070377;1179231;1139799;42574 or 39027;1178672;1139251 or 1149641;1156560;192184;1131693;1004965;1162252;1170889;1181881;1165790;1185602;1216160;1158805;174185;1136379;1152567;1175731;1142229;1142228

503. Ribulokinase (r161), EC 2.7.1.47
   ATP + D-Ribulose => ADP + D-Ribulose 5-phosphate  (cytoplasm)
   Genes: 1130959;1170118;1062669;1149130;1080814;1080812;1063303;1001967;1001964;1115483;1115482;1115484;1156146;1099878;1099877;1099879;1181259;1161669;53716;1062306;1081267;1141686

504. Ribulose reductase (r162)
   NADPH + D-Ribulose <=> D-Arabitol + NADP+  (cytoplasm)
   Genes: 189384;1072246;1085072;1150480;1133042;1074794;1172297;1085052;1142460;1142461;1132114;206203;1149915;1171333;1117195;1117196;1006381;1182174;1101582;1101583;1156752;1156751;1162513;1084538;1079305;1082946;1082519;1073255;1073326;1149918;1006384;1142462;1006387;1142463;1006395

505. Aldehyde reductase (r151), EC 1.1.1.21
   D-Arabinose + NADPH <=> D-Arabitol + NADP+  (cytoplasm)
   Genes: 1091902;1091112;1075697;1217943;1094298;1217942;1136990;53686;1091698;1176356;1126433;1075742;1094553;1032203;1167313;1154036;1177760;1126434;1126432;1110788;1110790;1110789;1138365;50504;1094608;1187200;1159924;46249;1083953;1150423;1172216;1132966;1082505;1082988;1153081;1217944;1070141;1068932;1064612;1067733;1063350;1065766;1065953;1146756

506. D-arabitol dehydrogenase (r153), EC 1.1.1.11
   D-Arabitol + NADP+ <=> NADPH + D-Xylulose  (cytoplasm)
   Genes: 1082515;1101911;1101912;1101910;1142675;1142674;1171588;1132362;1156867;1117520;1117519;1117521;1082922;1150043;1182402;1083599;196413;1162725;1063899;1059298;1063950;1007600

507. D-Xylulose reductase (xylitol dehydrogenase) (r149a), EC 1.1.1.9
   NAD+ + Xylitol <=> NADH + D-Xylulose  (cytoplasm)
   Genes: 1153796;1159734;1162975;1070203;1157006;1117908;1117907;1117909;1074382;1074373;1132663;1182666;1008871;1083542;1083040;1083160;1102300;1102299;1102298;1142905;1150203;1171899;46405;1220798;1068831;1186893;50731;1125843;1125842;1093705;1110203;1177387;1093264;1073732;1220804;1167018;1137992;1110204;1220801 or 1217941;183900;1159174;1153080;1186077;1091317;1091526;1070065;1108535;1108534;1072584;1124174;1124173;1176355;1108536;1091990;1077604;1124175;1166245;1136989 or 1011274;1133388;1172639;1084938;1085021;203198;1143288;1163470;1084985;1071543;1183171;1157377;1103411;1103410;1103409;1150748;1119025;1119024;1119023;1079404;1079315 or 1184171;53356;1164423;1174010;1211637;1151576;1087297;1087407;1087486;1078386;1075162;1074573;1134727;1211639;1188056;1068486;1064140;1147434;1112463;1112464;1112465;1128111;1128112;1128113;1154766;1095412;1178917;1095301;199434;1096038;1139491;1160458;1168121;1066533;1105052;1105050;1105051;1157971;1120689;1120690;1120688;1144070;1147433

508. Xylulose kinase (r154), EC 2.7.1.17
   ATP + D-Xylulose => ADP + D-Xylulose 5-phosphate  (cytoplasm)
   Genes: 209771;1120836;1164528;1120837;1120838;1087859;1076664;1075803;1074698;1184282;1105200;1134854;1174145;1087340;1105198;1105199;1087390;1158028;1212002;1151642;1144181

509. Ribulose reductase (NAD) (r162b)
   NADH + D-Ribulose <=> D-Arabitol + NAD+  (cytoplasm)

510. Inosine kinase (r533), EC 2.7.1.73
   ATP + Guanosine => ADP + GMP  (cytoplasm)

511. DNA-directed DNA polymerase (DNApolym), EC 2.7.7.7
   11.019 ATP + 0.794 dAMP + 0.826 dCMP + 0.826 dGMP + 0.794 dTMP + 7.778 H2O => 11.019 ADP + Deoxyribonucleic acid + 11.019 Orthophosphate  (cytoplasm)
   Genes: (1096216;1095690;1154995;1037657;53113;1188279;1179223;1112939;1112938;1147632;1147630;1112940;1128586;1128587;1128588;1139791;1160619;1168332;1073311;1095287;1065363;1062916 and 1160620;1160621;1179224;1168333;1037674;1139792;1155001;1154996;1147633;1112942;1112941;1188280;1096242;1096581;1112943;1128590;1128589;1128591;209213;1095171;1076675;1074106;1062247;1037678;1147636;1147635 and 1169191;1042311;1114115;1114116;1114117;1129767;1129768;1129769;1180300;1189199;207921;1042308;1148454;1148455;1098787;1098385;1066192;1066833;1042314;1140823) or 1135582;1158376;1121758;1106122;1077924;1152066;206569;1089543;1106123;1069072;1121759;1174904;1214057;1088694;1184913;1088392;1106121;1121757;1214059;1070958;1106124;1121760;1088441;1214063;1074394;1214051;1090134;1078186;1121755;1106120;1158375;1152065;1106119;1121756;1184912;1214053;1089802;1214050;1106118;1121754;173949;1069988;1174903;1088500;1071579;1121761;1174905;1106125;1069691;1088436;1184914;1144751;1144750;1165131 or 1070494;1140824;52637;1161054;1155505;1067334;1129770;1129771;1129772;1169192;1148457;1148456;1098988;1098542;1061681;1098149;1180301;1114120;1114118;1114119;1189200;1042317 or 1138974;1178386;179102;1223450;1167756;1187672 or 1218438;1159267;1153219;1137180;1218436;1166368;1072377;1108782;1108783;1186210;1091556;1176550;1124426;1124425;1218440;1072985;1091185;53636;1092024;1074213;1218442;1108784;1124427 or 1110729;1126374;1094711;1060179;1177727;1167284;1126376;1187169;1110732;1159905;1094495;1154017;1060405;1221824;1221817;1138335;1094044;1063947;1110731;1221820;1126375;1221810;1138334;1187168;1177726;1094251;1221811;1126373;1110730;1059519;1146733 or 1175862;1107676;1107677;1107675;1123311;1123310;1123309;1165904;173303;1136504;1158883;1185720;1088312;1216600;1068738;1061895;1089441;1152652;1062328;1088031 or 1188907;1179954;176678;1168920;1227537;1140495 or 1074878;1179071;1095504;1139644;179788;1096399;1188136;1128296;1128295;1225272;1225270;1128297;1069951;1112650;1095406;1112649;1112651;1077467;1160524;1225271;1154896 or 1100684;1067649;1156420;1116288;1080976;1149469;1181658;184522;1131429;1116287;1068861;1081589;1100683;1170606;1162049;1100682;1116286;1065095;1081312;1142032;1203157 or 1173839;210383;1211283;1071208;1104888;1104890;1104889;1151458;1120522;1120521;1120520;1086600;1184066;1086997;1134564;1157905;1074882;1074881;1086202;1164319;1144018

512. Ribonucleotide reductase, small subunit (alt), beta chain (r493), EC 1.17.4.1
   CDP + Reduced thioredoxin => dCDP + H2O + Oxidized thioredoxin  (cytoplasm)
   Genes: 1063198;56635;1066220;1081146;1100795;1100796;1100794;1170662;1156456;1131479;1004153;1080697;1142078;1149507;1162094;1116398;1116399;1116400;1181711;1080632;1076590;1142079 and 1153956;1187062;1110524;1110523;1167182;1031508;1110525;1138219;57102;1159848;1126166;1126165;1126164;1062476;1094280;1094437;1064411;1065224;1094645;1031505;1146627;1146626;1177612

513. Nucleoside-diphosphate kinase (r496), EC 2.7.4.6
   ATP + dCDP <=> ADP + dCTP  (cytoplasm)
   Genes: 1001423;1170011;1149074;1099714;1099716;1099715;1115322;1115321;1161576;1115320;212435;1156096;1130857;1141591;1141590;1181160;1079780;1079992;1080517;1076555;1076556;1069071;1141592

514. Nucleoside-phosphate kinase/ATP:UMP-CMP phosphotransferase/cytidylate kinase (r497), EC 2.7.4.14
   ATP + dCMP <=> ADP + dCDP  (cytoplasm)
   Genes: 1074753;1162142;1131547;1100885;1100884;1100886;1170735;1081969;1081904;1156487;1004451;1116488;1181764;1116490;1116489;50815;1149552;1060395;1068924;1142123;1142124;1082206

515. Ribonucleotide reductase, small subunit (alt), beta chain (r494), EC 1.17.4.1
   Reduced thioredoxin + UDP => dUDP + H2O + Oxidized thioredoxin  (cytoplasm)
   Genes: 1063198;56635;1066220;1081146;1100795;1100796;1100794;1170662;1156456;1131479;1004153;1080697;1142078;1149507;1162094;1116398;1116399;1116400;1181711;1080632;1076590;1142079 and 1153956;1187062;1110524;1110523;1167182;1031508;1110525;1138219;57102;1159848;1126166;1126165;1126164;1062476;1094280;1094437;1064411;1065224;1094645;1031505;1146627;1146626;1177612

516. Nucleoside-diphosphate kinase (r498), EC 2.7.4.6
   ATP + dUDP <=> ADP + dUTP  (cytoplasm)
   Genes: 1001423;1170011;1149074;1099714;1099716;1099715;1115322;1115321;1161576;1115320;212435;1156096;1130857;1141591;1141590;1181160;1079780;1079992;1080517;1076555;1076556;1069071;1141592

517. dUTP pyrophosphatase (dUTPase) (r506), EC 3.6.1.23
   dUTP + H2O => dUMP + Pyrophosphate  (cytoplasm)
   Genes: 1205286;1162600;1132212;1117344;1117345;1171435;1101733;1101732;1182267;172313;1156804;1083656;1073536;1149972;1082916;1083012;1101730;1117342;1068156;1059551

518. Thymidylate synthase (r495), EC 2.1.1.45
   dUMP + 5,10-Methylenetetrahydrofolate => 7,8-Dihydrofolate + dTMP  (cytoplasm)
   Genes: 1099964;1115568;1149161;1061360;1081081;1201968;1063922;1081520;1115572;1099967;1081139;1161709;1099966;1115571;1181298;1061551;1170158;1201966;1131001;1170157;1131000;1002183;1081681;1067029;1181297;1141737;1099963;1099965;1081602;1115570;1115569;1161708;1078453;1141738;1156176

519. dTMP kinase/thymidylate kinase (r500), EC 2.7.4.9
   ATP + dTMP <=> ADP + dTDP  (cytoplasm)
   Genes: 1170007;1079843;56895;1079865;1201478;1115315;1115316;1115314;1079691;1161572;1130853;1181156;1069603;1070906;1065707

520. Nucleoside-diphosphate kinase (r501), EC 2.7.4.6
   ATP + dTDP <=> ADP + dTTP  (cytoplasm)
   Genes: 1001423;1170011;1149074;1099714;1099716;1099715;1115322;1115321;1161576;1115320;212435;1156096;1130857;1141591;1141590;1181160;1079780;1079992;1080517;1076555;1076556;1069071;1141592

521. 5'-nucleotidase (r520), EC 3.1.3.5
   dTMP + H2O => Thymidine + Orthophosphate  (cytoplasm)
   Genes: 1140905;1169260;128775;1180382;1189270;1189269;1180381;52614;1189271;1180383;1148515;1228509

522. Uridylate kinase (r499), EC 2.7.4.9
   ATP + dUMP <=> ADP + dUDP  (cytoplasm)
   Genes: 1170007;1079843;56895;1079865;1201478;1115315;1115316;1115314;1079691;1161572;1130853;1181156;1069603;1070906;1065707

523. 5'-nucleotidase (r518), EC 3.1.3.5
   dUMP + H2O => Deoxyuridine + Orthophosphate  (cytoplasm)
   Genes: 1140905;1169260;128775;1180382;1189270;1189269;1180381;52614;1189271;1180383;1148515;1228509

524. choline sulfotransferase (r904), EC 2.8.2.6
   Choline + 3'-Phosphoadenylyl sulfate <=> Choline sulfate + Intracellular protons + Adenosine 3',5'-bisphosphate  (cytoplasm)

525. Choline sulphatase (r903), EC 3.1.6.6
   Choline sulfate + Intracellular protons + H2O <=> Choline + Sulfate  (cytoplasm)
   Genes: 1169303;1228666;1161125;1097754;1114288;1072275;1155597;1180451;1077448;55721;1098222;1114289;1129941;1189314;1129940;1071514;1098074;1228664;1114287;1129939;1180450;1155596;1074116;1228660;1114285;1114286;1161124;1189313;1129938;1129937;1098130;1098552;1075625;1140973

526. Nitrite reductase (r907), EC 1.7.1.4
   Intracellular protons + Nitrite + 3 NADPH => 2 H2O + 3 NADP+ + Ammonium  (cytoplasm)
   Genes: 1140730;1189115;1169111;1228024;1180204;198539;1129664;1129665;1098967;1098095;1228028;1161016;1155466;1114015;1114016;1097788;1072183;1074378;1077630;1129666;1114017;1189116;1140731;1169112;208043;1180205;1228031;1148378

527. Non enzymatic reaction (r908)
   Ammonium <=> Intracellular protons + Ammonia  (cytoplasm)

528. Porphobilinogen deaminase (r2015), EC 2.5.1.61
   4 Intracellular protons + H2O + 4 Porphobilinogen => 4 Ammonium + Preuroporphyrinogen; Hydroxymethylbilane  (cytoplasm)
   Genes: 1132494;1102079;1102080;1102078;1150104;1117688;1117687;1117689;1156925;1082292;1083434;1162839;35859;1083095;1064613;1171723;1182520;1078604;1076215;1206100 or 211909;1226318;1155147;1188446;1160724;1128814;1128813;1128812;1140010;1168490;1097219;1097638;1097385;1179451;1113167;1113166;1113168;1060791;1070038;1067608;1147757

529. Uroporphyrinogen III synthase (r2016), EC 4.2.1.75
   Preuroporphyrinogen; Hydroxymethylbilane => H2O + Uroporphyrinogen III  (cytoplasm)
   Genes: 1169387;1228992;1114468;1114467;1114469;207707;1043298;1189398;1130118;1130119;1130120;1148615;1180583;1180582;1189397;177722;1097874;1098099;1099006;1066293;1072785;1064984;1148616;1141100

530. Uroporphyrinogen-III C-methyltransferase (r2017), EC 2.1.1.107
   2 S-Adenosyl-L-methionine + Uroporphyrinogen III => 2 S-Adenosyl-L-homocysteine + Precorrin-2  (cytoplasm)
   Genes: 1225309;1074831;1069363;1112683;1112684;1112685;1069979;1128332;1128331;1096294;1095769;1096752;1128330;1188152;1179087;53053;1154905;1160533;1139661;1168210 and 40127;1174081;1184229;1016521;1144126

531. Precorrin-2 dehydrogenase (r2018), EC 1.3.1.76
   NAD+ + Precorrin-2 => NADH + Sirohydrochlorin  (cytoplasm)
   Genes: 1225309;1074831;1069363;1112683;1112684;1112685;1069979;1128332;1128331;1096294;1095769;1096752;1128330;1188152;1179087;53053;1154905;1160533;1139661;1168210 and 40127;1174081;1184229;1016521;1144126

532. Sirohydrochlorin ferrochelatase (r2850), EC 4.99.1.4
   Fe2+ + Sirohydrochlorin => 2 Intracellular protons + Siroheme  (cytoplasm)
   Genes: 1225309;1074831;1069363;1112683;1112684;1112685;1069979;1128332;1128331;1096294;1095769;1096752;1128330;1188152;1179087;53053;1154905;1160533;1139661;1168210 and 40127;1174081;1184229;1016521;1144126

533. Iron release from coprogen B (r2037)
   3 Intracellular protons + Coprogen B with iron bound => Fe3+ + Coprogen B without iron bound  (cytoplasm)
   Genes: 1125599;1177256;1186775;1029962;1159654;1166909;1109962;1109964;1109963;1153711;1137868;50657;1029960;1093615;1066906;1093088;1063230;1146373;1059752;1125600

534. Conversion of iron3 to iron2 (r2842)
   Fe3+ => Fe2+  (cytoplasm)

535. Remove? - Taurine deaminase (r2043)
   Intracellular protons + H2O + Taurine => Ammonium + Isethionic acid  (cytoplasm)

536. Polyphosphate kinase (r2112)
   ATP + Intracellular protons => ADP + Polyphosphate  (cytoplasm)
   Genes: 1150861;1208876;1172815;1183311;1119334;1119335;1163606;42394;1133559;1085354;1074289;1085724;1103718;1071209;1119333;1208874;1103716;1085276;1078859;1103717;1172814;1133558;1163605;1119331;1183310;1208872;1119332;1119330;1103715;1103713;1103714;1085579;1072074;1075829;1085755;1069766;1208868;1085400;49667;1208878;1143410;1157473

537. Polyphosphate breakdown (r2188)
   H2O + Polyphosphate => Intracellular protons + Orthophosphate  (cytoplasm)

538. Superoxide dismutase (r2181), EC 1.15.1.1
   Intracellular protons + Superoxide => Hydrogen peroxide + Oxygen  (cytoplasm)
   Genes: 1112719;1128365;1160547;1095180;1225342;1077520;1154919;1225343;179076;1095555;1188169;1179104;1096107;1112721;1112720;1070983;1128366;1074652;1128367;1225344;1139676;1168225;1174197;1184330;1087471;1087961;1087820;1164571;209716;1120892;1120891;1120893;1105255;1105254;1105253;1017027;1144226;1144227;1151665;1158049;1134902;1069605;1076517;1071486

539. Thiamine thiazole synthase (r2323)
   Glycine + 2 Intracellular protons + NAD+ + thiA protein (unused) => 3 H2O + Nicotinamide + thiA protein (used) + ADP-5-ethyl-4-methylthiazole-2-carboxylate  (cytoplasm)
   Genes: 1154434;1111772;1111773;1147186;1147185;1096263;1167805;1178454;1139034;1034966;1034958;1034955;1111771;1095631;1095134;1127418;1127419;1127420;1187727;199098;1079134;1075501;1071845;1160225

540. Unknown hydrolase (r2324)
   H2O + ADP-5-ethyl-4-methylthiazole-2-carboxylate => AMP + CO2 + 5-(2-Hydroxyethyl)-4-methylthiazole phosphate; 4-Methyl-5-(2-phosphooxyethyl)thiazole  (cytoplasm)

541. Thiamin phosphate synthase (r2326), EC 2.5.1.3
   Intracellular protons + 5-(2-Hydroxyethyl)-4-methylthiazole phosphate; 4-Methyl-5-(2-phosphooxyethyl)thiazole + 4-amino-2-methyl-5-phosphooxymethylpyrimidine => Orthophosphate + Thiamine monophosphate  (cytoplasm)
   Genes: 1133553;1208848;1085158;1085576;1085477;49671;1072115;1072111;1103699;1103698;1157468;1172809;1119317;1119316;1119315;1183305;1163600;1150856;1067695;1103700;1133552;1183304;1103696;1103697;1172808;1012077;1119313;1119314;1163599;202059;1143407;1085480;1066166;1085848;1068440

542. Thiamin phosphatase (r2327)
   H2O + Thiamine monophosphate => Orthophosphate + Thiamine  (cytoplasm)

543. Thiaminpyrophosphokinase (r2322), EC 2.7.6.2
   ATP + Thiamine => AMP + Thiamin pyrophosphate  (cytoplasm)
   Genes: 1134827;1211924;1174118;1184256;180383;1164501

544. Nicotinamidase (r546), EC 3.5.1.19
   H2O + Nicotinamide => Ammonia + Nicotinate  (cytoplasm)
   Genes: 1135215;1174521;1164834;48305;1018681;1184607;1144479

545. Nicotinate phosphoribosyltransferase (r547), EC 2.4.2.11
   Nicotinate + 5-Phospho-alpha-D-ribose 1-diphosphate => Nicotinate D-ribonucleotide + Pyrophosphate  (cytoplasm)
   Genes: 1163421;1172584;1084863;1084326;1084950;1118908;1118909;1118910;1103294;1103292;1103293;1150711;50290;1157343;1076289;1074969;1010908;1074947;1183119;1133334

546. 5'-nucleotidase (r558), EC 3.1.3.5
   H2O + Nicotinate D-ribonucleotide => Nicotinate D-ribonucleoside + Orthophosphate  (cytoplasm)
   Genes: 1140905;1169260;128775;1180382;1189270;1189269;1180381;52614;1189271;1180383;1148515;1228509

547. NMN nucleosidase (r557), EC 3.2.2.14
   H2O + Nicotinamide D-ribonucleotide <=> Nicotinamide + D-Ribose 5-phosphate  (cytoplasm)

548. pyridoxal 5-phosphate synthase (r2347), EC 4.3.3.6
   L-Glutamine + D-Ribose 5-phosphate + Glycerone phosphate => L-Glutamate + 3 H2O + Orthophosphate + Pyridoxal 5-phosphate  (cytoplasm)
   Genes: 1078477;1125696;1125697;1125698;1153748;54702;1030254;1186822;1110062;1110060;1110061;1159689;1093616;1166954;1146422;1177308;1137919;1093070;1060827;1062102;1030255;1146424;1093125 and 1183268;1163562;1133493;54027;1172749;1011883;1119246;1085472;1103629;1150818;1085324;1157443;1119248;1119247;1085501;1059526;1103630;1103631;1069753;1063376

549. Histidinol-phosphate aminotransferase (r323), EC 2.6.1.9
   L-Glutamate + 3-(Imidazol-4-yl)-2-oxopropyl phosphate <=> 2-Oxoglutarate + L-Histidinol phosphate  (cytoplasm)
   Genes: 1157052;1102421;1102422;1182720;1171984;1206754;1118031;1118030;1118032;1083431;1084115;1102423;1077705;1078360;1082749;122683;1077932;1082294;1171985;1083907;1142941;1118033;1118034;1118035;1163030;1132742;1102426;1102425;1102424;1182721;1009092;171507;1074900;1063031;124008;1082724;1059184;1206757;1163029;1132741;1142942;1150274

550. Homocitrate synthase (r341), EC 2.3.3.14
   Acetyl coenzyme A + 2-Oxoglutarate + H2O => CoA + (R)-2-Hydroxybutane-1,2,4-tricarboxylate  (cytoplasm)
   Genes: 1094302;1126875;1059612;1126877;1094445;1126876;54991;1178034;1033411;1033409;1093807;1167529;1160063;1111231;1111230;1111232;1154197;1059809;1187429;1138629;1068448;1146946

551. 2-aminoadipate transaminase (r346), EC 2.6.1.39
   L-Glutamate + 2-Oxoadipate <=> 2-Oxoglutarate + 2-aminoadipate  (cytoplasm)
   Genes: 1175136;1106482;1106480;1106481;52238;1021322;1158487;1122117;1122118;1122119;1135805;1165321;1152196;1075799;1088348;1073315;1088756;1076483;1089648;1021321;1144929;1144930;1185112

552. Saccharopine dehydrogenase (NAD+, L-lysine forming) (r350), EC 1.5.1.7
   H2O + NAD+ + Saccharopine <=> 2-Oxoglutarate + L-Lysine + NADH  (cytoplasm)
   Genes: 1066804;1089148;1088174;1158574;1106731;1106730;207003;1122369;1122368;1063731;1165445;1135945;1215091;1185241;1088793;1106732;1175280;1122367;1064360;1175281;1106733;1135946;1165446;1185242;1022058;1122370;1145054;1088311;1066317;1152285

553. Phenylalanine:alpha-ketoglutarate aminotransferase (r378), EC 2.6.1.1
   L-Glutamate + Phenylpyruvate <=> 2-Oxoglutarate + L-Phenylalanine  (cytoplasm)
   Genes: 141281;1093188;1062768;1177012;1137634;1153511 or 1066175;1094599;1094511;1065130;119865;1160011;1126702;1126701;1126703;1222417;1094412;1111056;1154143;1111058;1064961;1111057;1094663;1111060;1094372;1111061;1111059;1032983;1032988;1154144;1138546;1064158;214397;1059153;1177947;1160012;1167455;1187350;1093979;1126706;1126705;1126704;1059003;1146869;1167454;1138545;1177946;1222421;1187349;1146870 or 1033426;1154203;1094485;1094301;1094036;1146951;1146952;1111241;1111240;1111239;1138640;1178045;1160065;1126884;1126885;1167534;214270;1187434;1126886;1076966;1077012;1069404;1033430;1146953 or 1130603;1080278;1080322;1080245;1071143;50187;1200822;1169744;1148927;1077024;1078755;1169743;215066;1200821 or 1137359;1159364;1027980;1109100;1109098;1109099;1124741;1124740;1124739;56390;1146035;1166526;1186376;1176731;1153322;1091333;1091775;1092053;1079091;1079302;1078945 or 1163749;186098;1183460;1119537;1119538;1173059;1119539;1103907;1103905;1103906;1085798;1150986;1085330;1085131;1012728;1133806;1157547;1079259;1079384;1063618;1143506;1143507 or 1153574;45764;1159550;1062935;1064790;1186656;1092794;1092709;1093582;1177090;1125298;1125296;1125297;1166795;1109660;1109661;1029425;1109659;1064886;1137710;1146290;1029430;1146289;1146291